Urea cycle in Ureibacillus sinduriensis BLB-1 = JCM 15800

Class: Nitrogen metabolism. Proteins placed by automatic annotation (unreviewed entries).

Sub-pathway: L-ornithine and urea from L-arginine
Step 1 of 1: arginase (EC 3.5.3.1). Genes: CD33_00765 (A0A0A3I853)
  L-arginine + H2O = urea + L-ornithine [RHEA:20569]
